# Bacterial chemotaxis - Citrobacter telavivensis
KEGG pathway ctel02030
Organism: Citrobacter telavivensis (Prokaryotes > Bacteria > Enterobacteria > Citrobacter)
Derived from the reference map by orthology, which does not show that the pathway is active here.
Class: Cellular Processes > Cell motility

Chemotaxis is the process by which cells sense chemical gradients in their environment and then move towards more favorable conditions. In chemotaxis, events at the receptors control autophosphorylation of the CheA histidine kinase, and the phosphohistidine is the substrate for the response regulator CheY, which catalyzes the transfer of the phosphoryl group to a conserved aspartate. The resulting CheY-P can interact with the switch mechanism in the motor. This interaction causes a change in behavior, such as in direction or speed of rotation of flagella.

Interactions and regulation (reference wiring, genes placed by orthology)
- cheA activates cheY, cheB and GBC03_12980 [cheV] by phosphorylation.
- cheB activates and inhibits tar group (tar, tap, GBC03_16050 [mcp], GBC03_17435 [mcp], GBC03_26910 [mcp], GBC03_07595 [tsr], GBC03_08455 [tsr], GBC03_17645 [tsr], GBC03_27575 [tar], GBC03_16935 [trg]) and GBC03_17200 [aer]/GBC03_27580 [aer] by demethylation.
- GBC03_17200 [aer]/GBC03_27580 [aer] activates the complex of cheW + cheA.
- tar group activates the complex of cheW + cheA.
- cheY acts indirectly on the complex of fliN + fliM + fliG.
- The complex of fliN + fliM + fliG acts indirectly on the complex of motA + motB.
- cheR activates and inhibits tar group and GBC03_17200 [aer]/GBC03_27580 [aer] by methylation.
- cheZ inhibits cheY by dephosphorylation.
- fliN inhibits cheY by dephosphorylation.
- Maltose activates malE.
- malE activates tar/GBC03_27575 [tar].
- tar/GBC03_27575 [tar] activates the complex of cheW + cheA.
- D-Ribose activates rbsB/GBC03_09615 [rbsB].
- rbsB/GBC03_09615 [rbsB] activates GBC03_16935 [trg].
- GBC03_16935 [trg] activates the complex of cheW + cheA.
- D-Galactose activates mglB.
- mglB activates GBC03_16935 [trg].
- Dipeptide activates GBC03_03360 [dppA]/GBC03_17140 [dppA].
- GBC03_03360 [dppA]/GBC03_17140 [dppA] activates tap.
- tap activates the complex of cheW + cheA.
- Serine activates GBC03_07595 [tsr]/GBC03_08455 [tsr]/GBC03_17645 [tsr].
- GBC03_07595 [tsr]/GBC03_08455 [tsr]/GBC03_17645 [tsr] activates the complex of cheW + cheA.
- L-Aspartate activates tar/GBC03_27575 [tar].

Genes
- cheR (GBC03_15320): protein-glutamate O-methyltransferase CheR [K00575; EC 2.1.1.80]
- fliG (GBC03_14980): flagellar motor switch protein FliG [K02410]
- fliM (GBC03_14950): flagellar motor switch protein FliM [K02416]
- fliN (GBC03_14945): flagellar motor switch protein FliN [K02417]
- motA (GBC03_15260): flagellar motor stator protein MotA [K02556]
- motB (GBC03_15265): flagellar motor protein MotB [K02557]
- GBC03_16050: HAMP domain-containing protein [K03406]
- GBC03_17435: HAMP domain-containing protein [K03406]
- GBC03_26910: HAMP domain-containing protein [K03406]
- cheA (GBC03_15270): chemotaxis protein CheA [K03407; EC 2.7.13.3]
- cheW (GBC03_15275): chemotaxis protein CheW [K03408]
- cheB (GBC03_15325): chemotaxis-specific protein-glutamate methyltransferase CheB [K03412; EC 3.1.1.61, 3.5.1.44]
- cheY (GBC03_15330): chemotaxis protein CheY [K03413]
- cheZ (GBC03_15335): protein phosphatase CheZ [K03414]
- GBC03_12980: response regulator [K03415]
- GBC03_17200: PAS domain-containing protein [K03776]
- GBC03_27580: PAS domain-containing protein [K03776]
- GBC03_07595: HAMP domain-containing protein [K05874]
- GBC03_08455: methyl-accepting chemotaxis protein [K05874]
- GBC03_17645: HAMP domain-containing protein [K05874]
- tar (GBC03_15310): methyl-accepting chemotaxis protein II [K05875]
- GBC03_27575: HAMP domain-containing protein [K05875]
- GBC03_16935: HAMP domain-containing protein [K05876]
- tap (GBC03_15315): methyl-accepting chemotaxis protein IV [K05877]
- malE (GBC03_06505): maltose\/maltodextrin ABC transporter substrate-binding protein MalE [K10108]
- rbsB (GBC03_04555): ribose ABC transporter substrate-binding protein RbsB [K10439]
- GBC03_09615: substrate-binding domain-containing protein [K10439]
- mglB (GBC03_13600): galactose\/glucose ABC transporter substrate-binding protein MglB [K10540]
- GBC03_03360: ABC transporter substrate-binding protein [K12368]
- GBC03_17140: ABC transporter substrate-binding protein [K12368]
